Pathway: Selenocompound metabolism - Blautia pseudococcoides
KEGG pathway byl00450
Organism: Blautia pseudococcoides (Prokaryotes > Bacteria > Clostridia > Blautia)
Projected from a reference pathway through KEGG orthologs, so not all of it need apply to this organism.
Class: Metabolism > Metabolism of other amino acids

Reactions:
Hydrogen selenide => Selenophosphoric acid. ATP + Hydrogen selenide + H2O <=> AMP + Selenophosphoric acid + Orthophosphate (R03595, EC 2.7.9.3). Catalysed by selenide, water dikinase: A4V09_13055.
L-Selenocystathionine => Selenohomocysteine. L-Selenocystathionine + H2O <=> Selenohomocysteine + Ammonia + Pyruvate (R04941, EC 4.4.1.13). Catalysed by cysteine-S-conjugate beta-lyase: A4V09_19285.
Selenohomocysteine => L-Selenomethionine. Selenohomocysteine + 5-Methyltetrahydropteroyltri-L-glutamate <=> L-Selenomethionine + Tetrahydropteroyltri-L-glutamate (R09365, EC 2.1.1.13). Catalysed by 5-methyltetrahydrofolate--homocysteine methyltransferase: A4V09_16905.
L-Selenomethionine => Selenomethionyl-tRNA(Met). ATP + L-Selenomethionine + tRNA(Met) <=> AMP + Diphosphate + Selenomethionyl-tRNA(Met) (R04773, EC 6.1.1.10). Catalysed by methionyl-tRNA synthetase: A4V09_20710.
Selenate => Selenite. Selenite + H2O + Ferricytochrome c <=> Selenate + Ferrocytochrome c (R07229, EC 1.97.1.9). Catalysed by putative selenate reductase: A4V09_10030; putative selenate reductase FAD-binding subunit: A4V09_16240.
Selenite => Hydrogen selenide. Hydrogen selenide + 3 NADP+ + 3 H2O <=> Selenite + 3 NADPH + 5 H+ (R03596, EC 1.8.1.9). Catalysed by thioredoxin reductase (NADPH): A4V09_08020, A4V09_08840, A4V09_10330, A4V09_21220.
Methylselenic acid => Methaneselenol. 2 NADPH + 2 H+ + Methylselenic acid <=> 2 NADP+ + 2 H2O + Methaneselenol (R09372, EC 1.8.1.9). Catalysed by thioredoxin reductase (NADPH): A4V09_08020, A4V09_08840, A4V09_10330, A4V09_21220.
